One subsystem of EMBL GEMs Geodermatophilus obscurus DSM 43160, a genome-scale metabolic model of Geodermatophilus obscurus DSM 43160: 4 reactions and 1 gene.
The model file names no subsystems; reactions are grouped by the subsystem or pathway that their identifiers have in BiGG, VMH, KEGG or MetaCyc, so a group may be only a fragment of its pathway.

1. DCPDPS
   Farnesyl diphosphate + 7 Isopentenyl diphosphate => 7 Diphosphate + (E,E,E,E,E,E,E,Z,Z) Decaprenyl diphosphate  (cytosol)

2. UDPDPS2
   Isopentenyl diphosphate + (E,E,E,E,E,E,E,Z,Z) Decaprenyl diphosphate => Diphosphate + Undecaprenyl diphosphate  (cytosol)
   Genes: WP_041241401.1

3. Decaprenyl synthase, EC 2.5.1.91
   Farnesyl diphosphate + 7 Isopentenyl diphosphate => 7 Diphosphate + All trans Decaprenyl diphosphate  (cytosol)

4. Undecaprenyl-diphosphate synthase
   Isopentenyl diphosphate + All trans Decaprenyl diphosphate => Diphosphate + Undecaprenyl diphosphate  (cytosol)
   Genes: WP_041241401.1

Subsystem: Polyprenyl Metabolism